Cunninghamella echinulata NRRL 1382 v1.0 (Cunech1)
==================================================

Carbohydrate-active enzymes of this genome, by CAZy family (JGI protein ids).
Taxonomy ID: 76405
Lineage: cellular organisms; Eukaryota; Opisthokonta; Fungi; Fungi incertae sedis; Mucoromycota; Mucoromycotina; Mucoromycetes; Mucorales; Cunninghamellaceae; Cunninghamella
PMID: 35996588
Glycoside Hydrolases (GH) in 95 proteins; GlycosylTransferases (GT) in 114 proteins; Polysaccharide Lyases (PL) in 4 proteins; Carbohydrate Esterases (CE) in 20 proteins; Auxiliary Activitys (AA) in 12 proteins; Carbohydrate-Binding Modules (CBM) in 27 proteins

GH3 (4): 57050; 203117; 265224; 286423
GH5 (7): 237125; 171815; 256653; 174982; 286728; 244479; 158709
GH8 (1): 243516
GH9 (3): 86205; 175556; 169016
GH13 (1): 207821
GH13+GH133 (1): 34513
GH15 (5): 245962; 260869; 201817; 39688; 233825
GH16 (7): 151999; 231938; 182966; 281191; 165479; 106457; 272103
GH17 (3): 181839; 244851; 174307
GH18 (9): 245135; 285222; 205401; 166992; 239669; 278675; 188044; 166931; 287831
GH18+CBM19 (2): 271514; 200109
GH18+CBM5+CBM5 (1): 275278
GH20 (4): 241150; 232034; 162125; 167572
GH25 (2): 160646; 271355
GH27 (1): 162153
GH28 (1): 273480
GH29 (2): 161171; 258853
GH31 (4): 196621; 243370; 261152; 228738
GH32 (1): 287435
GH35 (2): 282260; 240113
GH36 (2): 81378; 77166
GH37 (4): 168152; 265456; 243694; 270542
GH38 (2): 159100; 248537
GH46 (1): 255015
GH47 (5): 170567; 2884; 268362; 168878; 154669
GH55 (1): 160040
GH63 (1): 170074
GH72 (1): 32194
GH72+CBM43 (2): 266328; 260311
GH81 (2): 241718; 274410
GH85 (1): 268473
GH88 (1): 273435
GH125 (2): 265875; 276014
GH134 (2): 266703; 160285
GHnc (5): 184310; 269176; 227384; 243183; 240709
GT1 (7): 184451; 93518; 231386; 259544; 169925; 240768; 255750
GT2 (28): 144044; 171975; 240877; 239247; 239351; 246077; 168805; 240675; 284128; 163731; 237521; 188322; 145236; 241534; 185049; 161191; 198468; 244001; 291509; 242091; 117248; 270569; 160984; 261112; 252783; 240019; 201544; 195366
GT3 (1): 241887
GT4 (7): 231881; 164866; 46230; 243409; 263458; 200333; 235515
GT8 (2): 153884; 155145
GT10 (2): 160744; 169396
GT15 (6): 41544; 175339; 256560; 173942; 259505; 262028
GT20 (6): 288865; 163379; 250759; 269509; 281178; 236528
GT21 (1): 241941
GT22 (5): 170956; 249580; 165358; 170959; 205486
GT24 (1): 279062
GT31 (3): 163987; 90412; 204112
GT31+GT32 (1): 238499
GT33 (1): 254707
GT34 (1): 239161
GT35 (1): 163258
GT39 (5): 278513; 261542; 202105; 269899; 165001
GT41 (2): 261893; 269423
GT47 (1): 267144
GT48 (3): 262677; 164329; 247317
GT49 (8): 165659; 158995; 255812; 202378; 185842; 240109; 264595; 167455
GT50 (1): 258782
GT57 (2): 265249; 255867
GT58 (1): 159257
GT59 (1): 259856
GT62 (7): 171652; 240610; 271028; 245182; 172290; 274262; 156281
GT66 (1): 161403
GT71 (1): 262821
GT76 (1): 263729
GT77 (3): 269757; 265083; 241303
GT139 (1): 230749
GTnc (2): 144138; 244640
PL8 (1): 292050
PL14 (2): 199875; 166073
PL38 (1): 183116
CE4 (15): 245398; 193770; 202018; 242876; 267410; 171609; 170602; 169594; 170057; 163665; 251537; 208831; 182850; 240336; 261440
CE9 (1): 172394
CE16 (2): 234167; 276367
CEnc (1): 180555
CEnc+CBM108 (1): 154962
AA1 (7): 241593; 135115; 189302; 241956; 164894; 230360; 237335
AA5 (1): 178787
AA6 (4): 270202; 183509; 268550; 286189
CBM12 (1): 269381
CBM13 (10): 274019; 265180; 183933; 250245; 172418; 272137; 168982; 227857; 185510; 273237
CBM13+CBM13+CBM13+CBM13 (1): 104121
CBM14 (1): 241268
CBM21 (2): 269963; 265740
CBM48 (2): 274619; 241163
CBM48+GH13 (1): 261059
CBM50 (1): 234915
CBM50+CBM50 (2): 274187; 287335